1,4-dihydroxy-2-naphthoate biosynthesis in Chryseotalea sanaruensis

Class: Quinol/quinone metabolism. Proteins placed by automatic annotation (unreviewed entries).

Sub-pathway: 1,4-dihydroxy-2-naphthoate from chorismate
Step 2 of 7: 2-succinyl-5-enolpyruvyl-6-hydroxy-3-cyclohexene-1-carboxylic-acid synthase (EC 2.2.1.9). Genes: menD (SanaruYs_15860, A0A401U8Z4)
  isochorismate + 2-oxoglutarate + H(+) = 5-enolpyruvoyl-6-hydroxy-2-succinyl-cyclohex-3-ene-1-carboxylate + CO2 [RHEA:25593]
Step 6 of 7: 1,4-dihydroxy-2-naphthoyl-CoA synthase (EC 4.1.3.36). Genes: menB (SanaruYs_15870, A0A401U8Z2)
  2-succinylbenzoyl-CoA + H(+) = 1,4-dihydroxy-2-naphthoyl-CoA + H2O [RHEA:26562]
